Organism: Alistipes putredinis DSM 17216. Proteins placed by automatic annotation (unreviewed entries).

Sub-pathway: S-adenosyl-L-methionine from L-methionine
Step 1 of 1: methionine adenosyltransferase (EC 2.5.1.6). Genes: metK (ALIPUT_02787, B0N060)
  L-methionine + ATP + H2O = S-adenosyl-L-methionine + phosphate + diphosphate [RHEA:21080]

Pathway: S-adenosyl-L-methionine biosynthesis (amino-acid biosynthesis) in Alistipes putredinis DSM 17216.
